One subsystem of AGORA2 Actinomyces gerencseriae DSM 6844, a genome-scale metabolic model of Actinomyces gerencseriae DSM 6844, version 2.01: 6 reactions and 6 genes.

reaction | equation | compartment | EC | gene rule | PMID
glutamate racemase | D-Glutamate <-> L-glutamate | cytosol | 5.1.1.3 | G448_RS14915 | -
Glutamine Synthetase | ATP + L-glutamate + Ammonium -> ADP + L-glutamine + H+ + phosphate | cytosol | 6.3.1.2 | G448_RS0105765 or G448_RS0105735 | -
glutaminase | L-glutamine + H2O -> L-glutamate + Ammonium | cytosol | 1.4.1.13, 1.4.7.1, 3.5.1.2, 3.5.1.38, 4.3.3.6, 6.3.4.2, 6.3.5.2, 6.3.5.4, 6.3.5.5 | G448_RS0106070 | -
glutamate dehydrogenase (NADP) | L-glutamate + H2O + NADP+ <-> 2-Oxoglutarate + H+ + NADPH + Ammonium | cytosol | 1.4.1.4 | G448_RS0113290 | -
1-pyrroline-5-carboxylate dehydrogenase | 1-Pyrroline-5-carboxylate + 2 H2O + NAD+ -> L-glutamate + H+ + NADH | cytosol | 1.5.1.12 | G448_RS0104080 | -
1-pyrroline-5-carboxylate dehydrogenase | L-Glutamate 5-semialdehyde + H2O + NAD+ -> L-glutamate + 2 H+ + NADH | cytosol | 1.5.1.12 | G448_RS0104080 | -

Subsystem: Glutamate metabolism